# RNA processing > RNA modification > tRNA maturation > endoribonuclease (RNase Z)

Organism: Oryza sativa Japonica Group
Source: MapMan bin assignment (MapMan store resource 541)

Genes assigned to this bin (3):
- LOC4328713 (nuclear ribonuclease Z)
- LOC4324278 (tRNase Z TRZ3, mitochondrial)
- LOC9269203 (tRNase Z TRZ2, chloroplastic)

Identifier: 16.2.4.5
Parent bin: RNA processing > RNA modification > tRNA maturation
